Organism: Phytoactinopolyspora halotolerans. Proteins placed by automatic annotation (unreviewed entries).

Sub-pathway: alpha-ribazole from 5,6-dimethylbenzimidazole
Step 1 of 2: nicotinate-nucleotide--dimethylbenzimidazole phosphoribosyltransferase (EC 2.4.2.21). Genes: cobT (G1H10_00190, A0A6L9RZL4)
  5,6-dimethylbenzimidazole + nicotinate beta-D-ribonucleotide = alpha-ribazole 5'-phosphate + nicotinate + H(+) [RHEA:11196]

Pathway: alpha-ribazole biosynthesis (nucleoside biosynthesis) in Phytoactinopolyspora halotolerans.
